Organism: Pseudomonas asplenii. Proteins placed by automatic annotation (unreviewed entries).

Sub-pathway: N-formimidoyl-L-glutamate from L-histidine
Step 1 of 3: histidine ammonia-lyase (EC 4.3.1.3). Genes: hutH (PF66_01065, A0A0M9GJB8), hutH (SAMN05216598_1094, A0A1H1QY37)
  L-histidine = trans-urocanate + NH4(+) [RHEA:21232]
Step 2 of 3: urocanate hydratase (EC 4.2.1.49). Genes: hutU (PF66_01059, A0A0M9GIY9), hutU (SAMN05216598_1100, A0A1H1QYK2)
  4-imidazolone-5-propanoate = trans-urocanate + H2O [RHEA:13101]
Step 3 of 3: imidazolonepropionase (EC 3.5.2.7). Genes: hutI (PF66_01067, A0A0N0VKC5), hutI (SAMN05216598_1092, A0A1H1QXD4)
  4-imidazolone-5-propanoate + H2O = N-formimidoyl-L-glutamate [RHEA:23660]

Pathway: L-histidine degradation into L-glutamate (amino-acid degradation) in Pseudomonas asplenii.
